A KEGG organism pathway
Organism: Bacteroides finegoldii (Prokaryotes > Bacteria > Bacteroidota > Bacteroides)
Projected from a reference pathway through KEGG orthologs, so not all of it need apply to this organism.
Only part of this genome's gene assignments is listed here.

Reaction sequence 1 (genes listed for only part of it)
1. D-Erythrose 4-phosphate <=> 4-Phospho-D-erythronate. Reaction R01825.
2. 4-Phospho-D-erythronate <=> 2-Oxo-3-hydroxy-4-phosphobutanoate. 4-Phospho-D-erythronate + NAD+ <=> 2-Oxo-3-hydroxy-4-phosphobutanoate + NADH + H+ (R04210, EC 1.1.1.290). Catalysed by erythronate-4-phosphate dehydrogenase: pdxB (BFINE_06660).
3. 2-Oxo-3-hydroxy-4-phosphobutanoate <=> O-Phospho-4-hydroxy-L-threonine. O-Phospho-4-hydroxy-L-threonine + 2-Oxoglutarate <=> 2-Oxo-3-hydroxy-4-phosphobutanoate + L-Glutamate (R05085, EC 2.6.1.52). Catalysed by phosphoserine aminotransferase: serC (BFINE_39970).
4. O-Phospho-4-hydroxy-L-threonine => 2-Amino-3-oxo-4-phosphonooxybutyrate. Reaction R05681.
5. 2-Amino-3-oxo-4-phosphonooxybutyrate => 3-Amino-2-oxopropyl phosphate. Reaction R07406.
6. 3-Amino-2-oxopropyl phosphate => Pyridoxine phosphate. 3-Amino-2-oxopropyl phosphate + 1-Deoxy-D-xylulose 5-phosphate <=> Pyridoxine phosphate + Orthophosphate + 2 H2O (R05838, EC 2.6.99.2). Catalysed by pyridoxine 5-phosphate synthase: pdxJ (BFINE_18340).
7. Pyridoxine phosphate => Pyridoxal phosphate. Pyridoxine phosphate + Oxygen <=> Hydrogen peroxide + Pyridoxal phosphate (R00278, EC 1.4.3.5). Catalysed by pyridoxamine 5'-phosphate oxidase: pdxH (BFINE_28070).

Further reactions
  Pyridoxine <=> Pyridoxal. Pyridoxine + Oxygen <=> Pyridoxal + Hydrogen peroxide (R01711, EC 1.4.3.5). Catalysed by pyridoxamine 5'-phosphate oxidase: pdxH.
  Pyridoxamine phosphate => Pyridoxal phosphate. Pyridoxamine phosphate + H2O + Oxygen <=> Pyridoxal phosphate + Ammonia + Hydrogen peroxide (R00277, EC 1.4.3.5). Catalysed by pyridoxamine 5'-phosphate oxidase: pdxH.
  Pyridoxamine <=> Pyridoxal. Pyridoxamine + H2O + Oxygen <=> Pyridoxal + Ammonia + Hydrogen peroxide (R01710, EC 1.4.3.5). Catalysed by pyridoxamine 5'-phosphate oxidase: pdxH.

The pathway described above: Vitamin B6 metabolism - Bacteroides finegoldii
KEGG pathway bfin00750
Class: Metabolism > Metabolism of cofactors and vitamins
